L-phenylalanine biosynthesis in Paraburkholderia bannensis

Class: Amino-acid biosynthesis. Proteins placed by automatic annotation (unreviewed entries).

Sub-pathway: phenylpyruvate from prephenate
Step 1 of 1: prephenate dehydratase (EC 4.2.1.51); chorismate mutase (EC 5.4.99.5). Genes: F4827_000210 (A0A7W9WQM5)
  prephenate + H(+) = 3-phenylpyruvate + CO2 + H2O [RHEA:21648]
  chorismate = prephenate [RHEA:13897]
